Pathway: Ubiquinone and other terpenoid-quinone biosynthesis - Anseongella ginsenosidimutans
KEGG pathway agd00130
Organism: Anseongella ginsenosidimutans (Prokaryotes > Bacteria > Bacteroidota > Anseongella)
Projected from a reference pathway through KEGG orthologs, so not all of it need apply to this organism.
Class: Metabolism > Metabolism of cofactors and vitamins

Ubiquinone (UQ), also called coenzyme Q, and plastoquinone (PQ) are electron carriers in oxidative phosphorylation and photosynthesis, respectively. The quinoid nucleus of ubiquinone is derived from the shikimate pathway; 4-hydroxybenzoate is directly formed from chorismate in bacteria, while it can be formed from either chorismate or tyrosine in yeast. The following biosynthesis of terpenoid moiety involves reactions of prenylation, decarboxylation, and three hydroxylations alternating with three methylations. The order of these reactions are somewhat different between bacteria and yeast. Phylloquinone (vitamin K1), menaquinone (vitamin K2), and tocopherol (vitamin E) are fat-soluble vitamins. Phylloquinone is a compound present in all photosynthetic plants serving as a cofactor for photosystem I-mediated electron transport. Menaquinone is an obligatory component of the electron-transfer pathway in bacteria.

Menaquinone biosynthesis, futalosine pathway (module M00930, complete in this genome)
1) Chorismate => 3-[(1-Carboxyvinyl)oxy]benzoate. Chorismate <=> 3-[(1-Carboxyvinyl)oxy]benzoate + H2O (R10666, EC 4.2.1.151). Catalysed by chorismate dehydratase: FRZ59_13265.
2) 3-[(1-Carboxyvinyl)oxy]benzoate => 6-Amino-6-deoxyfutalosine. S-Adenosyl-L-methionine + 3-[(1-Carboxyvinyl)oxy]benzoate + H2O <=> 6-Amino-6-deoxyfutalosine + L-Methionine + HCO3- (R10667, EC 2.5.1.120). Catalysed by aminodeoxyfutalosine synthase: mqnE (FRZ59_13255).
3) 6-Amino-6-deoxyfutalosine => Futalosine. 6-Amino-6-deoxyfutalosine + H2O <=> Futalosine + Ammonia (R10695, EC 3.5.4.40). Catalysed by aminodeoxyfutalosine deaminase: FRZ59_00835.
4) Futalosine => Dehypoxanthine futalosine. Futalosine + H2O <=> Dehypoxanthine futalosine + Hypoxanthine (R08587, EC 3.2.2.26). Catalysed by futalosine hydrolase: mqnB (FRZ59_03595).
5) Dehypoxanthine futalosine => Cyclic dehypoxanthine futalosine. Dehypoxanthine futalosine + S-Adenosyl-L-methionine <=> Cyclic dehypoxanthine futalosine + 5'-Deoxyadenosine + L-Methionine (R08588, EC 1.21.98.1). Catalysed by cyclic dehypoxanthinyl futalosine synthase: FRZ59_16145.
6) Cyclic dehypoxanthine futalosine => 1,4-Dihydroxy-6-naphthoate. Cyclic dehypoxanthine futalosine <=> 1,4-Dihydroxy-6-naphthoate + Glycerone (R08589, EC 4.1.99.29). Catalysed by 5,8-dihydroxy-2-naphthoate synthase: FRZ59_03590.

Ubiquinone biosynthesis, prokaryotes, chorismate (+ polyprenyl-PP) => ubiquinol (module M00117, partly present)
1) Chorismate <=> 4-Hydroxybenzoate. Reaction R01302. No gene is listed for this step.
2) 4-Hydroxybenzoate + all-trans-Polyprenyl diphosphate => 4-Hydroxy-3-polyprenylbenzoate. all-trans-Polyprenyl diphosphate + 4-Hydroxybenzoate <=> 4-Hydroxy-3-polyprenylbenzoate + Diphosphate (R05000, EC 2.5.1.39). Catalysed by 4-hydroxybenzoate polyprenyltransferase: FRZ59_00620.
3) 4-Hydroxy-3-polyprenylbenzoate => 2-Polyprenylphenol. 2-Polyprenylphenol + CO2 <=> 4-Hydroxy-3-polyprenylbenzoate (R04985, EC 4.1.1.98). Catalysed by 4-hydroxy-3-polyprenylbenzoate decarboxylase: FRZ59_14720; flavin prenyltransferase: FRZ59_15765.
4) 2-Polyprenylphenol => 2-Polyprenyl-6-hydroxyphenol. Reaction R08768. No gene is listed for this step.
5) 2-Polyprenyl-6-hydroxyphenol => 2-Polyprenyl-6-methoxyphenol. 2-Polyprenyl-6-hydroxyphenol + S-Adenosyl-L-methionine <=> 2-Polyprenyl-6-methoxyphenol + S-Adenosyl-L-homocysteine (R08769, EC 2.1.1.222). Catalysed by 2-polyprenyl-6-hydroxyphenyl methylase / 3-demethylubiquinone-9 3-methyltransferase: ubiG (FRZ59_05720).
6) 2-Polyprenyl-6-methoxyphenol => 2-Methoxy-6-all-trans-polyprenyl-1,4-benzoquinol. Reaction R12658. No gene is listed for this step.
7) 2-Methoxy-6-all-trans-polyprenyl-1,4-benzoquinol => 5-Methoxy-2-methyl-3-(all-trans-polyprenyl)benzene-1,4-diol. S-Adenosyl-L-methionine + 2-Methoxy-6-all-trans-polyprenyl-1,4-benzoquinol <=> S-Adenosyl-L-homocysteine + 5-Methoxy-2-methyl-3-(all-trans-polyprenyl)benzene-1,4-diol (R09737, EC 2.1.1.201). Catalysed by demethylmenaquinone methyltransferase / 2-methoxy-6-polyprenyl-1,4-benzoquinol methylase: ubiE (FRZ59_00590).
8) 5-Methoxy-2-methyl-3-(all-trans-polyprenyl)benzene-1,4-diol => 3-Demethylubiquinol. Reaction R12067. No gene is listed for this step.
9) 3-Demethylubiquinol => Ubiquinol. S-Adenosyl-L-methionine + 3-Demethylubiquinol <=> S-Adenosyl-L-homocysteine + Ubiquinol (R12657, EC 2.1.1.64). Catalysed by 2-polyprenyl-6-hydroxyphenyl methylase / 3-demethylubiquinone-9 3-methyltransferase: ubiG.

Further reactions
  Demethylmenaquinol => Menaquinol. Demethylmenaquinol + S-Adenosyl-L-methionine <=> Menaquinol + S-Adenosyl-L-homocysteine (R09736, EC 2.1.1.163). Catalysed by demethylmenaquinone methyltransferase / 2-methoxy-6-polyprenyl-1,4-benzoquinol methylase: ubiE.
  Phylloquinone => Phylloquinol. Phylloquinone + NADH + H+ <=> Phylloquinol + NAD+ (R03816, EC 1.6.5.2). Catalysed by NAD(P)H dehydrogenase (quinone): FRZ59_07770.
  Menaquinone => Menaquinol. Menaquinone + H+ + NADH <=> Menaquinol + NAD+ (R02964, EC 1.6.5.2). Catalysed by NAD(P)H dehydrogenase (quinone): FRZ59_07770.
  3-(4-Hydroxyphenyl)pyruvate => Homogentisate. 3-(4-Hydroxyphenyl)pyruvate + Oxygen <=> Homogentisate + CO2 (R02521, EC 1.13.11.27). Catalysed by 4-hydroxyphenylpyruvate dioxygenase: hppD (FRZ59_00930).
  2-Polyprenyl-6-methoxy-1,4-benzoquinone + S-Adenosyl-L-methionine <=> 2-Polyprenyl-3-methyl-6-methoxy-1,4-benzoquinone + S-Adenosyl-L-homocysteine (R08774). Catalysed by demethylmenaquinone methyltransferase / 2-methoxy-6-polyprenyl-1,4-benzoquinol methylase: ubiE.

Modules complete in this genome
  Menaquinone biosynthesis, futalosine pathway (M00930)
